MapMan bin: Phytohormone action > auxin > perception and signal transduction > transcriptional repressor (IAA/AUX)
Species: Medicago truncatula
Database: MapMan bin assignment (PLAZA 5.0)
Identifier: 11.2.2.2
Parent bin: Phytohormone action > auxin > perception and signal transduction

Genes assigned to this bin (26):
- Medtr1g069495
- Medtr4g124300
- Medtr1g076270
- Medtr7g096090
- Medtr1g080860
- Medtr6g488150
- Medtr2g102490
- Medtr1g070520
- Medtr1g070830
- Medtr2g100780
- Medtr1g085750
- Medtr8g067530
- Medtr3g106850
- Medtr5g067350
- Medtr8g103030
- Medtr1g040675
- Medtr4g128070
- Medtr1g093350
- Medtr5g030710
- Medtr2g101500
- Medtr1g093240
- Medtr8g014520
- Medtr4g011880
- Medtr1g109510
- Medtr4g115075
- Medtr7g110790
